Organism: Arthrobacter woluwensis. Proteins placed by automatic annotation (unreviewed entries).

Sub-pathway: (R)-pantoate from 3-methyl-2-oxobutanoate
Step 1 of 2: 3-methyl-2-oxobutanoate hydroxymethyltransferase (EC 2.1.2.11). Genes: panB (SAMN04489745_2373, A0A1H4QT08)
  (6R)-5,10-methylene-5,6,7,8-tetrahydrofolate + 3-methyl-2-oxobutanoate + H2O = 2-dehydropantoate + (6S)-5,6,7,8-tetrahydrofolate [RHEA:11824]

Sub-pathway: beta-alanine from L-aspartate
Step 1 of 1: aspartate 1-decarboxylase (EC 4.1.1.11). Genes: panD (SAMN04489745_0241, A0A1H4JKN4)
  L-aspartate + H(+) = beta-alanine + CO2 [RHEA:19497]

Sub-pathway: (R)-pantothenate from (R)-pantoate and beta-alanine
Step 1 of 1: pantoate--beta-alanine ligase (AMP-forming) (EC 6.3.2.1). Genes: panC (SAMN04489745_0376, A0A1H4JTL2)
  (R)-pantoate + beta-alanine + ATP = (R)-pantothenate + AMP + diphosphate + H(+) [RHEA:10912]

Pathway: (R)-pantothenate biosynthesis (cofactor biosynthesis) in Arthrobacter woluwensis.
